One subsystem of EMBL GEMs Lactobacillus amylophilus DSM 20533 JCM 1125, a genome-scale metabolic model of Lactobacillus amylophilus DSM 20533 JCM 1125: 52 reactions and 16 genes.
The model file names no subsystems; reactions are grouped by the subsystem or pathway that their identifiers have in BiGG, VMH, KEGG or MetaCyc, so a group may be only a fragment of its pathway.

reaction | equation | compartment | EC | gene rule | PMID
1,2 diacylglycerol transport via flipping (periplasm to cytoplasm, n-C12:0) | 1,2-Diacyl-sn-glycerol (didodecanoyl, n-C12:0) [periplasm] => 1,2-Diacyl-sn-glycerol (didodecanoyl, n-C12:0) [cytosol] | several | - | - | -
1,2 diacylglycerol transport via flipping (periplasm to cytoplasm, n-C14:0) | 1,2-Diacyl-sn-glycerol (ditetradecanoyl, n-C14:0) [periplasm] => 1,2-Diacyl-sn-glycerol (ditetradecanoyl, n-C14:0) [cytosol] | several | - | - | -
1,2 diacylglycerol transport via flipping (periplasm to cytoplasm, n-C14:1) | 1,2-Diacyl-sn-glycerol (ditetradec-7-enoyl, n-C14:1) [periplasm] => 1,2-Diacyl-sn-glycerol (ditetradec-7-enoyl, n-C14:1) [cytosol] | several | - | - | -
1,2 diacylglycerol transport via flipping (periplasm to cytoplasm, n-C16:0) | 1,2-Diacyl-sn-glycerol (dihexadecanoyl, n-C16:0) [periplasm] => 1,2-Diacyl-sn-glycerol (dihexadecanoyl, n-C16:0) [cytosol] | several | - | - | -
1,2 diacylglycerol transport via flipping (periplasm to cytoplasm, n-C16:1) | 1,2-Diacyl-sn-glycerol (dihexadec-9-enoyl, n-C16:1) [periplasm] => 1,2-Diacyl-sn-glycerol (dihexadec-9-enoyl, n-C16:1) [cytosol] | several | - | - | -
1,2 diacylglycerol transport via flipping (periplasm to cytoplasm, n-C18:0) | 1,2-Diacyl-sn-glycerol (dioctadecanoyl, n-C18:0) [periplasm] => 1,2-Diacyl-sn-glycerol (dioctadecanoyl, n-C18:0) [cytosol] | several | - | - | -
1,2 diacylglycerol transport via flipping (periplasm to cytoplasm, n-C18:1) | 1,2-Diacyl-sn-glycerol (dioctadec-11-enoyl, n-C18:1) [periplasm] => 1,2-Diacyl-sn-glycerol (dioctadec-11-enoyl, n-C18:1) [cytosol] | several | - | - | -
2-Acyl-sn-glycero-3-phosphoethanolamine (n-C12:0) transporter via facilitated diffusion (periplasm) | 2-Acyl-sn-glycero-3-phosphoethanolamine (n-C12:0) [periplasm] => 2-Acyl-sn-glycero-3-phosphoethanolamine (n-C12:0) [cytosol] | several | - | - | -
2-Acyl-sn-glycero-3-phosphoethanolamine (n-C14:0) transporter via facilitated diffusion (periplasm) | 2-Acyl-sn-glycero-3-phosphoethanolamine (n-C14:0) [periplasm] => 2-Acyl-sn-glycero-3-phosphoethanolamine (n-C14:0) [cytosol] | several | - | - | -
2-Acyl-sn-glycero-3-phosphoethanolamine (n-C14:1) transporter via facilitated diffusion (periplasm) | 2-Acyl-sn-glycero-3-phosphoethanolamine (n-C14:1) [periplasm] => 2-Acyl-sn-glycero-3-phosphoethanolamine (n-C14:1) [cytosol] | several | - | - | -
2-Acyl-sn-glycero-3-phosphoethanolamine (n-C16:0) transporter via facilitated diffusion (periplasm) | 2-Acyl-sn-glycero-3-phosphoethanolamine (n-C16:0) [periplasm] => 2-Acyl-sn-glycero-3-phosphoethanolamine (n-C16:0) [cytosol] | several | - | - | -
2-Acyl-sn-glycero-3-phosphoethanolamine (n-C18:0) transporter via facilitated diffusion (periplasm) | 2-Acyl-sn-glycero-3-phosphoethanolamine (n-C18:0) [periplasm] => 2-Acyl-sn-glycero-3-phosphoethanolamine (n-C18:0) [cytosol] | several | - | - | -
2-Acyl-sn-glycero-3-phosphoethanolamine (n-C18:1) transporter via facilitated diffusion (periplasm) | 2-Acyl-sn-glycero-3-phosphoethanolamine (n-C18:1) [periplasm] => 2-Acyl-sn-glycero-3-phosphoethanolamine (n-C18:1) [cytosol] | several | - | - | -
2-oxobutanoate transport out via proton symport (periplasm) | 2-Oxobutanoate [cytosol] + H+ [cytosol] => H+ [periplasm] + 2-Oxobutanoate [periplasm] | several | - | - | -
4 hydroxyphenylacetate transport in via proton symport periplasm | H+ [periplasm] + 4-Hydroxyphenylacetate [periplasm] => H+ [cytosol] + 4-Hydroxyphenylacetate [cytosol] | several | - | WP_056946921.1 | -
N-acetylmuramate transport via PEP:Pyr PTS (periplasm) | Phosphoenolpyruvate [cytosol] + N-Acetylmuramate [periplasm] => N-acetylmuramate 6-phosphate [cytosol] + Pyruvate [cytosol] | several | - | - | -
Adenine transport via proton symport (reversible) (periplasm) | Adenine [periplasm] + H+ [periplasm] <=> Adenine [cytosol] + H+ [cytosol] | several | - | WP_056947084.1 | -
Aminoimidazole riboside facilitated transport periplasm | Aminoimidazole-riboside [periplasm] <=> Aminoimidazole-riboside [cytosol] | several | - | - | -
L-arginine transport via ABC system (periplasm) | ATP [cytosol] + H2O [cytosol] + L-Arginine [periplasm] => ADP [cytosol] + L-Arginine [cytosol] + H+ [cytosol] + Phosphate [cytosol] | several | 3.6.3.21 | WP_054745724.1 and WP_082611609.1 | -
Catechol transport via diffusion   periplasm | Catechol [periplasm] <=> Catechol [cytosol] | several | - | - | -
Cellobiose transport via PEPPyr PTS | Phosphoenolpyruvate [cytosol] + Cellobiose [extracellular space] => Pyruvate [cytosol] + 6pgg c [cytosol] | several | - | - | -
L-carnitine outward transport (H+ antiport) | L-Carnitine [periplasm] + H+ [periplasm] <=> L-Carnitine [cytosol] + H+ [cytosol] | several | - | - | -
Copper transport via ABC system (periplasm) | ATP [cytosol] + H2O [cytosol] + Cu2+ [periplasm] => ADP [cytosol] + Cu2+ [cytosol] + H+ [cytosol] + Phosphate [cytosol] | several | 3.6.3.4 | WP_054746061.1 | -
D-arabinose transport via proton antiport (periplasm) | H+ [periplasm] + D Arabinose [cytosol] => H+ [cytosol] + D Arabinose [periplasm] | several | - | WP_054745563.1 | -
Formaldehyde transport via diffusion (periplasm) | Formaldehyde [periplasm] <=> Formaldehyde [cytosol] | several | - | none (spontaneous) | -
Sn-glycerol-3-phosphoglycerol transport via ABC system (periplasm) | ATP [cytosol] + H2O [cytosol] + Glycerophosphoglycerol [periplasm] => ADP [cytosol] + Glycerophosphoglycerol [cytosol] + H+ [cytosol] + Phosphate [cytosol] | several | - | - | -
Glycerol transport via channel (periplasm) | Glycerol [cytosol] <=> Glycerol [periplasm] | several | - | none (spontaneous) | -
H2O transport via diffusion (periplasm) | H2O [periplasm] <=> H2O [cytosol] | several | - | none (spontaneous) | -
L-histidine transport via ABC system (periplasm) | ATP [cytosol] + H2O [cytosol] + L-Histidine [periplasm] => ADP [cytosol] + H+ [cytosol] + L-Histidine [cytosol] + Phosphate [cytosol] | several | 3.6.3.21 | WP_054745724.1 and WP_082611609.1 | -
L-methionine transport via ABC system (periplasm) | ATP [cytosol] + H2O [cytosol] + L-Methionine [periplasm] => ADP [cytosol] + H+ [cytosol] + L-Methionine [cytosol] + Phosphate [cytosol] | several | - | (WP_054746047.1 and WP_082611525.1) or (WP_054746047.1 and WP_056945751.1 and WP_082611525.1) | -
Phosphatidate transport via ABC system (n-C12:0, periplasm) | ATP [cytosol] + H2O [cytosol] + 1,2-didodecanoyl-sn-glycerol 3-phosphate [cytosol] => ADP [cytosol] + H+ [cytosol] + Phosphate [cytosol] + 1,2-didodecanoyl-sn-glycerol 3-phosphate [periplasm] | several | - | WP_054745747.1 or WP_056945759.1 or WP_056946277.1 | -
Phosphatidate transport via ABC system (n-C14:0, periplasm) | ATP [cytosol] + H2O [cytosol] + 1,2-ditetradecanoyl-sn-glycerol 3-phosphate [cytosol] => ADP [cytosol] + H+ [cytosol] + Phosphate [cytosol] + 1,2-ditetradecanoyl-sn-glycerol 3-phosphate [periplasm] | several | - | WP_054745747.1 or WP_056945759.1 or WP_056946277.1 | -
Phosphatidate transport via ABC system (n-C14:1, periplasm) | ATP [cytosol] + H2O [cytosol] + 1,2-ditetradec-7-enoyl-sn-glycerol 3-phosphate [cytosol] => ADP [cytosol] + H+ [cytosol] + Phosphate [cytosol] + 1,2-ditetradec-7-enoyl-sn-glycerol 3-phosphate [periplasm] | several | - | WP_054745747.1 or WP_056945759.1 or WP_056946277.1 | -
Phosphatidate transport via ABC system (n-C16:1, periplasm) | ATP [cytosol] + H2O [cytosol] + 1,2-dihexadec-9-enoyl-sn-glycerol 3-phosphate [cytosol] => ADP [cytosol] + H+ [cytosol] + Phosphate [cytosol] + 1,2-dihexadec-9-enoyl-sn-glycerol 3-phosphate [periplasm] | several | - | WP_054745747.1 or WP_056945759.1 or WP_056946277.1 | -
Phosphatidate transport via ABC system (n-C18:0, periplasm) | ATP [cytosol] + H2O [cytosol] + 1,2-dioctadecanoyl-sn-glycerol 3-phosphate [cytosol] => ADP [cytosol] + H+ [cytosol] + Phosphate [cytosol] + 1,2-dioctadecanoyl-sn-glycerol 3-phosphate [periplasm] | several | - | WP_054745747.1 or WP_056945759.1 or WP_056946277.1 | -
Phosphatidate transport via ABC system (n-C18:1, periplasm) | ATP [cytosol] + H2O [cytosol] + 1,2-dioctadec-11-enoyl-sn-glycerol 3-phosphate [cytosol] => ADP [cytosol] + H+ [cytosol] + Phosphate [cytosol] + 1,2-dioctadec-11-enoyl-sn-glycerol 3-phosphate [periplasm] | several | - | WP_054745747.1 or WP_056945759.1 or WP_056946277.1 | -
Phosphatidylethanolamine transport via ABC system (n-C12:0, periplasm) | ATP [cytosol] + H2O [cytosol] + Phosphatidylethanolamine (didodecanoyl, n-C12:0) [cytosol] => ADP [cytosol] + H+ [cytosol] + Phosphate [cytosol] + Phosphatidylethanolamine (didodecanoyl, n-C12:0) [periplasm] | several | - | WP_054745747.1 or WP_056945758.1 or WP_056945759.1 or WP_056946277.1 | -
Phosphatidylethanolamine transport via ABC system (n-C14:0, periplasm) | ATP [cytosol] + H2O [cytosol] + Phosphatidylethanolamine (ditetradecanoyl, n-C14:0) [cytosol] => ADP [cytosol] + H+ [cytosol] + Phosphate [cytosol] + Phosphatidylethanolamine (ditetradecanoyl, n-C14:0) [periplasm] | several | - | WP_054745747.1 or WP_056945759.1 or WP_056946277.1 | -
Phosphatidylethanolamine transport via ABC system (n-C14:1, periplasm) | ATP [cytosol] + H2O [cytosol] + Phosphatidylethanolamine (ditetradec-7-enoyl, n-C14:1) [cytosol] => ADP [cytosol] + H+ [cytosol] + Phosphate [cytosol] + Phosphatidylethanolamine (ditetradec-7-enoyl, n-C14:1) [periplasm] | several | - | WP_054745747.1 or WP_056945759.1 or WP_056946277.1 | -
Phosphatidylethanolamine transport via ABC system (n-C16:0, periplasm) | ATP [cytosol] + H2O [cytosol] + Phosphatidylethanolamine (dihexadecanoyl, n-C16:0) [cytosol] => ADP [cytosol] + H+ [cytosol] + Phosphate [cytosol] + Phosphatidylethanolamine (dihexadecanoyl, n-C16:0) [periplasm] | several | - | WP_054745747.1 or WP_056945758.1 or WP_056945759.1 or WP_056946277.1 | -
Phosphatidylethanolamine transport via ABC system (n-C18:0, periplasm) | ATP [cytosol] + H2O [cytosol] + Phosphatidylethanolamine (dioctadecanoyl, n-C18:0) [cytosol] => ADP [cytosol] + H+ [cytosol] + Phosphate [cytosol] + Phosphatidylethanolamine (dioctadecanoyl, n-C18:0) [periplasm] | several | - | WP_054745747.1 or WP_056945758.1 or WP_056945759.1 or WP_056946277.1 | -
Phosphatidylethanolamine transport via ABC system (n-C18:1, periplasm) | ATP [cytosol] + H2O [cytosol] + Phosphatidylethanolamine (dioctadec-11-enoyl, n-C18:1) [cytosol] => ADP [cytosol] + H+ [cytosol] + Phosphate [cytosol] + Phosphatidylethanolamine (dioctadec-11-enoyl, n-C18:1) [periplasm] | several | - | WP_054745747.1 or WP_056945758.1 or WP_056945759.1 or WP_056946277.1 | -
Phosphatidylglycerol transport via ABC system (n-C16:0, periplasm) | ATP [cytosol] + H2O [cytosol] + Phosphatidylglycerol (dihexadecanoyl, n-C16:0) [cytosol] => ADP [cytosol] + H+ [cytosol] + Phosphate [cytosol] + Phosphatidylglycerol (dihexadecanoyl, n-C16:0) [periplasm] | several | - | WP_054745747.1 or WP_056945759.1 or WP_056946277.1 | -
Salicin transport via PEPPyr  periplasm | Phosphoenolpyruvate [cytosol] + Salicin [periplasm] => Pyruvate [cytosol] + Salicin 6-phosphate [cytosol] | several | - | - | -
L-serine reversible transport via proton symport (periplasm) | H+ [periplasm] + L-Serine [periplasm] <=> H+ [cytosol] + L-Serine [cytosol] | several | - | - | -
L-serine via sodium symport (periplasm) | Sodium [periplasm] + L-Serine [periplasm] => Sodium [cytosol] + L-Serine [cytosol] | several | - | WP_056945806.1 | -
L-threonine reversible transport via proton symport (periplasm) | H+ [periplasm] + L-Threonine [periplasm] <=> H+ [cytosol] + L-Threonine [cytosol] | several | - | - | -
L-threonine  via sodium symport (periplasm) | Sodium [periplasm] + L-Threonine [periplasm] => Sodium [cytosol] + L-Threonine [cytosol] | several | - | WP_056945806.1 | -
Arsenate reversible transport via symport (periplasm) | H+ [periplasm] + Arsenate [periplasm] <=> Arsenate [cytosol] + H+ [cytosol] | several | - | WP_056946031.1 | -
Arsenate transporter via sodium antiport (periplasm) | Arsenate [cytosol] + Sodium [periplasm] => Sodium [cytosol] + Arsenate [periplasm] | several | - | - | -
Glutathione export via ABC system (cytoplasm to periplasm) | ATP [cytosol] + Reduced glutathione [cytosol] + H2O [cytosol] => ADP [cytosol] + H+ [cytosol] + Phosphate [cytosol] + Reduced glutathione [periplasm] | several | - | WP_054744939.1 | -
Reduced glutathione via ABC system (periplasm) | ATP [cytosol] + H2O [cytosol] + Reduced glutathione [periplasm] => ADP [cytosol] + Reduced glutathione [cytosol] + H+ [cytosol] + Phosphate [cytosol] | several | - | - | -

Genes: WP_056946921.1, WP_056947084.1, WP_054745724.1, WP_082611609.1, WP_056946031.1, WP_054746061.1, WP_054745563.1, WP_054744939.1, WP_054746047.1, WP_082611525.1, WP_056945751.1, WP_054745747.1, WP_056945759.1, WP_056946277.1, WP_056945758.1, WP_056945806.1

Subsystem: Transport, Inner Membrane